YL32 (AGStecher/OMM12-Resource): cis-vaccenate biosynthesis
Organism: Enterocloster clostridioformis
52 reactions and 8 genes.

reaction | equation | compartment | EC | gene rule | PMID
Dodecanoyl-[acyl-carrier protein]:malonyl-CoA C-acyltransferase(decarboxylating, oxoacyl- and enoyl-reducing) | H+ + NADH + (2E)-Dodecenoyl-[acp] -> NAD + Dodecanoyl-ACP | cytosol | 1.3.1.9 | QQQ98171_1 or QQQ99480_1 or QQR01172_1 | -
dodecanoyl-[acyl-carrier-protein]:malonyl-[acyl-carrier-protein] C-acyltransferase (decarboxylating) | H+ + Dodecanoyl-ACP + Malonyl-acyl-carrierprotein- -> CO2 + 3-oxotetradecanoyl-acp + ACP | cytosol | 2.3.1.179, 2.3.1.41 | QQQ98174_1 or QQQ99480_1 or QQR01172_1 or QQR04041_1 | -
(3R)-3-Hydroxytetradecanoyl-[acyl-carrier-protein]:NADP+ oxidoreductase | NADP + HMA <-> H+ + NADPH + 3-oxotetradecanoyl-acp | cytosol | 1.1.1.100 | QQQ98173_1 or QQQ99480_1 or QQR01172_1 | -
Dodecanoyl-[acyl-carrier-protein] hydrolase | H2O + Dodecanoyl-ACP -> H+ + ACP + ddca | cytosol | 3.1.2.21 | QQR00491_1 | -
(3R)-3-Hydroxybutanoyl-[acyl-carrier-protein] hydro-lyase | (R)-3-Hydroxybutanoyl-[acyl-carrier protein] -> H2O + But-2-enoyl-[acyl-carrier protein] | cytosol | 4.2.1.59, 4.2.1.58, 4.2.1.60, 4.2.1.61 | QQQ98176_1 | -
Butyryl-[acyl-carrier protein]:malonyl-CoA C-acyltransferase(decarboxylating, oxoacyl- and enoyl-reducing) | H+ + NADH + But-2-enoyl-[acyl-carrier protein] -> NAD + Butyryl-ACP | cytosol | 1.3.1.9 | QQQ98171_1 or QQQ99480_1 or QQR01172_1 | -
butyryl-[acyl-carrier protein]:malonyl-[acyl-carrier-protein] C-acyltransferase (decarboxylating) | H+ + Butyryl-ACP + Malonyl-acyl-carrierprotein- -> CO2 + 3-Oxohexanoyl-[acp] + ACP | cytosol | 2.3.1.179, 2.3.1.41 | QQQ98174_1 or QQQ99480_1 or QQR01172_1 or QQR04041_1 | -
(3R)-3-Hydroxyhexanoyl-[acyl-carrier-protein]:NADP+ oxidoreductase | NADP + D-3-Hydroxyhexanoyl-[acp] <-> H+ + NADPH + 3-Oxohexanoyl-[acp] | cytosol | 1.1.1.100 | QQQ98173_1 or QQQ99480_1 or QQR01172_1 | -
3-hydroxyacyl-[acyl-carrier-protein] dehydratase (n-C4:0) | (R)-3-Hydroxyacyl-[acyl-carrier protein] <-> H2O + But-2-enoyl-[acyl-carrier protein] | cytosol | 4.2.1.59, 4.2.1.58, 4.2.1.60, 4.2.1.61 | QQQ98176_1 | -
(3R)-3-Hydroxybutanoyl-[acyl-carrier-protein] hydro-lyase | D-3-Hydroxyhexanoyl-[acp] <-> H2O + (2E)-Hexenoyl-[acp] | cytosol | 2.3.1.86 | QQQ98176_1 or QQQ99480_1 or QQR01172_1 | -
Hexanoyl-[acyl-carrier protein]:malonyl-CoA C-acyltransferase(decarboxylating, oxoacyl- and enoyl-reducing) | H+ + NADH + (2E)-Hexenoyl-[acp] -> NAD + Hexanoyl-ACP | cytosol | 1.3.1.9 | QQQ98171_1 or QQQ99480_1 or QQR01172_1 | -
hexanoyl-[acyl-carrier protein]:malonyl-[acyl-carrier-protein] C-acyltransferase (decarboxylating) | H+ + Hexanoyl-ACP + Malonyl-acyl-carrierprotein- -> CO2 + 3-oxooctanoyl-acp + ACP | cytosol | 2.3.1.179, 2.3.1.41 | QQQ98174_1 or QQQ99480_1 or QQR01172_1 or QQR04041_1 | -
(3R)-3-Hydroxyoctanoyl-[acyl-carrier-protein]:NADP+ oxidoreductase | NADP + (R)-3-Hydroxyoctanoyl-[acyl-carrier protein] <-> H+ + NADPH + 3-oxooctanoyl-acp | cytosol | 1.1.1.100 | QQQ98173_1 or QQQ99480_1 or QQR01172_1 | -
(3R)-3-Hydroxypalmitoyl-[acyl-carrier-protein] hydro-lyase | R-3-hydroxypalmitoyl-acyl-carrierprotein- <-> H2O + (2E)-Hexadecenoyl-[acp] | cytosol | 2.3.1.86 | QQQ98176_1 or QQQ99480_1 or QQR01172_1 | -
Hexadecanoyl-[acyl-carrier protein]:malonyl-CoA C-acyltransferase(decarboxylating, oxoacyl- and enoyl-reducing) | H+ + NADH + (2E)-Hexadecenoyl-[acp] -> NAD + hexadecanoyl-acp | cytosol | 1.3.1.9 | QQQ98171_1 or QQQ99480_1 or QQR01172_1 | -
trans hexadecenoyl-[acp] reductase | H+ + NADH + (2E)-Hexadecenoyl-[acp] -> NAD + Palmitoyl-ACP | cytosol | 1.3.1.9 | QQQ98171_1 | -
(3R)-3-Hydroxybutanoyl-[acyl-carrier-protein] hydro-lyase | (R)-3-Hydroxyoctanoyl-[acyl-carrier protein] -> H2O + (2E)-Octenoyl-[acp] | cytosol | 2.3.1.86 | QQQ98176_1 or QQQ99480_1 or QQR01172_1 | -
Octanoyl-[acyl-carrier protein]:malonyl-CoA C-acyltransferase(decarboxylating, oxoacyl- and enoyl-reducing) | H+ + NADH + (2E)-Octenoyl-[acp] -> NAD + Octanoyl-ACP | cytosol | 1.3.1.9 | QQQ98171_1 or QQQ99480_1 or QQR01172_1 | -
Octanoyl-[acyl-carrier protein]:malonyl-[acyl-carrier-protein] C-acyltransferase (decarboxylating) | H+ + Octanoyl-ACP + Malonyl-acyl-carrierprotein- -> CO2 + 3-oxodecanoyl-acp + ACP | cytosol | 2.3.1.179, 2.3.1.41 | QQQ98174_1 or QQQ99480_1 or QQR01172_1 or QQR04041_1 | -
(3R)-3-Hydroxydecanoyl-[acyl-carrier-protein]:NADP+ oxidoreductase | H+ + NADPH + 3-oxodecanoyl-acp -> NADP + (R)-3-Hydroxydecanoyl-[acyl-carrier protein] | cytosol | 1.1.1.100 | QQQ98173_1 or QQQ99480_1 or QQR01172_1 | -
(3R)-3-Hydroxybutanoyl-[acyl-carrier-protein] hydro-lyase | (R)-3-Hydroxydecanoyl-[acyl-carrier protein] <-> H2O + (2E)-Decenoyl-[acp] | cytosol | 2.3.1.86 | QQQ98176_1 or QQQ99480_1 or QQR01172_1 | -
Decanoyl-[acyl-carrier protein]:malonyl-CoA C-acyltransferase(decarboxylating, oxoacyl- and enoyl-reducing) | H+ + NADH + (2E)-Decenoyl-[acp] -> NAD + Decanoyl-ACP | cytosol | 1.3.1.9 | QQQ98171_1 or QQQ99480_1 or QQR01172_1 | -
Decanoyl-[acyl-carrier protein]:malonyl-[acyl-carrier-protein] C-acyltransferase (decarboxylating) | H+ + Decanoyl-ACP + Malonyl-acyl-carrierprotein- -> CO2 + 3-oxododecanoyl-acp + ACP | cytosol | 2.3.1.179, 2.3.1.41 | QQQ98174_1 or QQQ99480_1 or QQR01172_1 or QQR04041_1 | -
(3R)-3-Hydroxydodecanoyl-[acyl-carrier-protein]:NADP+ oxidoreductase | NADP + D-3-Hydroxydodecanoyl-[acp] <-> H+ + NADPH + 3-oxododecanoyl-acp | cytosol | 1.1.1.100 | QQQ98173_1 or QQQ99480_1 or QQR01172_1 | -
fatty-acyl-ACP hydrolase | H2O + Decanoyl-ACP -> H+ + ACP + Decanoate | cytosol | 3.1.2.14 | - | -
fatty-acyl-ACP hydrolase | H2O + Octanoyl-ACP -> H+ + ACP + octanoate | cytosol | 3.1.2.14 | - | -
(3R)-3-Hydroxypalmitoyl-[acyl-carrier-protein] hydro-lyase | HMA <-> H2O + (2E)-Tetradecenoyl-[acp] | cytosol | 2.3.1.86 | QQQ98176_1 or QQQ99480_1 or QQR01172_1 | -
Tetradecanoyl-[acyl-carrier protein]:malonyl-CoA C-acyltransferase(decarboxylating, oxoacyl- and enoyl-reducing) | H+ + NADH + (2E)-Tetradecenoyl-[acp] -> NAD + Myristoyl-ACP | cytosol | 1.3.1.9 | QQQ98171_1 or QQQ99480_1 or QQR01172_1 | -
Tetradecanoyl-[acyl-carrier protein]:malonyl-[acyl-carrier-protein] C-acyltransferase (decarboxylating) | H+ + Myristoyl-ACP + Malonyl-acyl-carrierprotein- -> CO2 + 3-oxohexadecanoyl-acp + ACP | cytosol | 2.3.1.179, 2.3.1.41 | QQQ98174_1 or QQQ99480_1 or QQR01172_1 or QQR04041_1 | -
(3R)-3-Hydroxypalmitoyl-[acyl-carrier-protein]:NADP+ oxidoreductase | NADP + R-3-hydroxypalmitoyl-acyl-carrierprotein- <-> H+ + NADPH + 3-oxohexadecanoyl-acp | cytosol | 1.1.1.100 | QQQ98173_1 or QQQ99480_1 or QQR01172_1 | -
fatty-acyl-ACP hydrolase | H2O + Myristoyl-ACP -> H+ + ACP + Myristic acid | cytosol | 3.1.2.14 | - | -
(3R)-3-Hydroxybutanoyl-[acyl-carrier protein]:NADP+ oxidoreductase | NADP + (R)-3-Hydroxybutanoyl-[acyl-carrier protein] <-> H+ + NADPH + Acetoacetyl-ACP | cytosol | 1.1.1.100 | QQQ98173_1 or QQQ99480_1 or QQR01172_1 | -
Acyl-[acyl-carrier-protein]:malonyl-[acyl-carrier-protein] C-acyltransferase (decarboxylating) | H+ + Malonyl-acyl-carrierprotein- + Acetyl-ACP -> CO2 + Acetoacetyl-ACP + ACP | cytosol | 2.3.1.179, 2.3.1.41 | QQQ98174_1 or QQQ99480_1 or QQR01172_1 or QQR04041_1 | -
acyl-[acyl-carrier-protein]:NAD+ oxidoreductase | H+ + NADH + trans-2,3-Dehydroacyl-[acyl-carrier protein] -> NAD + Acyl-[acyl-carrier protein] | cytosol | 1.3.1.9 | QQQ98171_1 | -
(3R)-3-Hydroxypalmitoyl-[acyl-carrier protein] hydro-lyase | R-3-hydroxypalmitoyl-acyl-carrierprotein- <-> H2O + 2-Hexadecenoyl-[acyl-carrier protein] | cytosol | 4.2.1.59, 4.2.1.58, 4.2.1.60, 4.2.1.61 | QQQ98176_1 | -
rxn07579 | H+ + NADH + (2E)-Octadecenoyl-[acp] -> NAD + Stearoyl-[acyl-carrier protein] | cytosol | 1.3.1.9 | QQQ98171_1 | -
RXN-9548 | H2O + Stearoyl-[acyl-carrier protein] -> H+ + ACP + ocdca | cytosol | 3.1.2.14 | - | -
3-oxoacyl-[acyl-carrier-protein] reductase (n-C12:1) | H+ + NADPH + 3-oxo-cis-dodec-5-enoyl-[acyl-carrier protein] <-> NADP + (R)-3-hydroxy-cis-dodec-5-enoyl-[acyl-carrier protein] | cytosol | 1.1.1.100 | QQQ98173_1 | -
3-hydroxyacyl-[acyl-carrier-protein] dehydratase (n-C12:1) | (R)-3-hydroxy-cis-dodec-5-enoyl-[acyl-carrier protein] -> H2O + trans-3-cis-5-dodecenoyl-[acyl-carrier protein] | cytosol | 4.2.1.59, 4.2.1.58, 4.2.1.60, 4.2.1.61 | QQQ98176_1 | -
enoyl-[acyl-carrier-protein] reductase (NADH) (n-C12:1) | H+ + NADH + trans-3-cis-5-dodecenoyl-[acyl-carrier protein] <-> NAD + cis-dodec-5-enoyl-[acyl-carrier protein] | cytosol | 1.3.1.9 | QQQ98171_1 | -
3-oxoacyl-[acyl-carrier-protein] reductase (n-C14:1) | H+ + NADPH + 3-oxo-cis-myristol-7-eoyl-[acyl-carrier protein] <-> NADP + (R)-3-hydroxy-cis-myristol-7-eoyl-[acyl-carrier protein] | cytosol | 1.1.1.100 | QQQ98173_1 | -
3-hydroxyacyl-[acyl-carrier-protein] dehydratase (n-C14:1) | (R)-3-hydroxy-cis-myristol-7-eoyl-[acyl-carrier protein] -> H2O + trans-3-cis-7-myristoleoyl-[acyl-carrier protein] | cytosol | 4.2.1.59, 4.2.1.58, 4.2.1.60, 4.2.1.61 | QQQ98176_1 | -
enoyl-[acyl-carrier-protein] reductase (NADH) (n-C14:1) | H+ + NADH + trans-3-cis-7-myristoleoyl-[acyl-carrier protein] <-> NAD + Tetradecenoyl-ACP | cytosol | 1.3.1.9 | QQQ98171_1 | -
3-oxoacyl-[acyl-carrier-protein] reductase (n-C16:1) | H+ + NADPH + 3-oxo-cis-palm-9-eoyl-[acyl-carrier protein] <-> NADP + (R)-3-hydroxy-cis-palm-9-eoyl-[acyl-carrier protein] | cytosol | 1.1.1.100 | QQQ98173_1 | -
3-hydroxyacyl-[acyl-carrier-protein] dehydratase (n-C16:1) | (R)-3-hydroxy-cis-palm-9-eoyl-[acyl-carrier protein] -> H2O + trans-3-cis-9-palmitoleoyl-[acyl-carrier protein] | cytosol | 4.2.1.59, 4.2.1.58, 4.2.1.60, 4.2.1.61 | QQQ98176_1 | -
enoyl-[acyl-carrier-protein] reductase (NADH) (n-C16:1) | H+ + NADH + trans-3-cis-9-palmitoleoyl-[acyl-carrier protein] <-> NAD + Hexadecenoyl-ACP | cytosol | 1.3.1.9 | QQQ98171_1 | -
3-oxoacyl-[acyl-carrier-protein] reductase (n-C18:0) | H+ + NADPH + 3-Oxooctadecanoyl-[acyl-carrier protein] <-> NADP + R-3-Hydroxyoctadecanoyl-acyl-carrierprotein- | cytosol | 1.1.1.100 | QQQ98173_1 | -
3-hydroxyacyl-[acyl-carrier-protein] dehydratase (n-C18:0) | R-3-Hydroxyoctadecanoyl-acyl-carrierprotein- -> H2O + trans-octadec-2-enoyl-[acyl-carrier protein] | cytosol | 4.2.1.59, 4.2.1.58, 4.2.1.60, 4.2.1.61 | QQQ98176_1 | -
3-oxoacyl-[acyl-carrier-protein] reductase (n-C18:1) | H+ + NADPH + 3-oxo-cis-vacc-11-enoyl-[acyl-carrier protein] <-> NADP + (R)-3-hydroxy-cis-vacc-11-enoyl-[acyl-carrier protein] | cytosol | 1.1.1.100 | QQQ98173_1 | -
3-hydroxyacyl-[acyl-carrier-protein] dehydratase (n-C18:1) | (R)-3-hydroxy-cis-vacc-11-enoyl-[acyl-carrier protein] -> H2O + trans-3-cis-11-vacceoyl-[acyl-carrier protein] | cytosol | 4.2.1.59, 4.2.1.58, 4.2.1.60, 4.2.1.61 | QQQ98176_1 | -
enoyl-[acyl-carrier-protein] reductase (NADH) (n-C18:1) | H+ + NADH + trans-3-cis-11-vacceoyl-[acyl-carrier protein] <-> NAD + Octadecenoyl-ACP | cytosol | 1.3.1.9 | QQQ98171_1 | -
fatty-acyl-ACP hydrolase | H2O + Octadecanoyl-ACP -> H+ + ACP + ocdca | cytosol | 3.1.2.14 | - | -

Genes: QQQ98171_1, QQQ99480_1, QQR01172_1, QQQ98176_1, QQQ98173_1, QQQ98174_1, QQR04041_1, QQR00491_1